Target: MAP4K3
Organism: Homo sapiens
Evidence: text mining, prediction, high-throughput screens or automatic expansion of pathway diagrams; not curated as such by hand
Identifier: Q8IVH8
Protein name: Mitogen-activated protein kinase kinase kinase kinase 3

Text-mined or predicted regulation:
1. Transcription factors without a cited paper, each regulates transcription of MAP4K3: CEBPA, CTCF, E2F1, E2F4, EGR1, ESR1, FOS, FOXA1, GATA2, GATA3, HNF4A, PRDM14, SPI1, STAT1, TAL1, TFAP2C, TP53, ZNF263 [PAZAR, DoRothEA confidence D]; GTF2B, LEF1, OTX2 [ReMap, DoRothEA confidence D]; SOX2 [JASPAR, PAZAR, DoRothEA confidence C]